One subsystem of EMBL GEMs Alkaliphilus oremlandii OhILAs, a genome-scale metabolic model of Alkaliphilus oremlandii OhILAs: 6 reactions and 6 genes.
The model file names no subsystems; reactions are grouped by the subsystem or pathway that their identifiers have in BiGG, VMH, KEGG or MetaCyc, so a group may be only a fragment of its pathway.

1. Methylglyoxal synthase, EC 4.2.3.3
   Dihydroxyacetone phosphate => Methylglyoxal + Phosphate  (cytosol)
   Genes: WP_012158204.1 or WP_012160700.1 (can also be spontaneous)

2. Aldose reductase (methylglyoxal), EC 1.1.1.-
   H+ + Methylglyoxal + NADPH => Acetol + NADP+  (cytosol)
   Genes: WP_083757131.1

3. D-Lactaldehyde:NAD+ 1-oxidoreductase, EC 1.1.1.79
   H+ + Methylglyoxal + NADH => D-Lactaldehyde + NAD+  (cytosol)
   Genes: WP_012160146.1

4. Lacaldehyde reductase (R-propane-1,2-diol forming), EC 1.1.1.77
   H+ + D-Lactaldehyde + NADH <=> (R)-Propane-1,2-diol + NAD+  (cytosol)

5. Lactoylglutathione lyase, EC 4.4.1.5
   Reduced glutathione + Methylglyoxal => (R)-S-Lactoylglutathione  (cytosol)
   Genes: WP_012160345.1

6. Hydroxyacylglutathione hydrolase, EC 3.1.2.6
   H2O + (R)-S-Lactoylglutathione => Reduced glutathione + H+ + D-Lactate  (cytosol)
   Genes: WP_012159564.1

Genes: WP_083757131.1, WP_012159564.1, WP_012160146.1, WP_012160345.1, WP_012158204.1, WP_012160700.1

Subsystem: Methylglyoxal Metabolism